2740517.4 (emmamglass/ProbioticsAndWomensHealth): Phenylpropanoid biosynthesis
Organism: Pseudomonas urethralis
4 reactions and 6 genes.
The model file names no subsystems; reactions are grouped by the subsystem or pathway that their identifiers have in BiGG, VMH, KEGG or MetaCyc, so a group may be only a fragment of its pathway.
Identifiers like noa:BKM31_32915 are KEGG genes, often of other species, which seem to stand in for this genome's matching genes.

1. Beta-D-Glucosyl-2-Coumarinate Glucohydrolase, EC 3.2.1.21
   beta-D-Glucosyl-2-coumarinate + H2O ⇌ beta-D-Glucose + 2-Coumarinate  (cytosol)
   Genes: noa:BKM31_32915 or lxy:O159_27230 or ppg:PputGB1_4408 or now:GBF35_11770

2. phenylacrylic acid decarboxylase, EC 4.1.1.-
   4-Coumarate + H+ → 4-Vinylphenol + CO2  (cytosol)
   Genes: ppt:PPS_0544

3. rxn02415, EC 4.1.1.-
   Caffeate + H+ → 3,4-Dihydroxystyrene + CO2  (cytosol)
   Genes: ppt:PPS_0544

4. S-Adenosyl-L-Methionine:Caffeoyl-Coa 3-O-Methyltransferase, EC 2.1.1.104
   5-Hydroxyferuloyl-CoA + S-Adenosyl-L-methionine ⇌ Sinapoyl-CoA + S-Adenosyl-homocysteine + H+  (cytosol)
   Genes: sacg:FDZ84_22160

Genes: noa:BKM31_32915, lxy:O159_27230, ppg:PputGB1_4408, now:GBF35_11770, ppt:PPS_0544, sacg:FDZ84_22160